RNA polymerase in Prosthecochloris aestuarii DSM 271

Genome GCF_000020625.1 (Chlorobiota); 6 of 16 orthologous groups present.

- RpoA, DNA-directed RNA polymerase, alpha subunit/40 kD subunit (COG0202): PAES_RS10160 (WP_012506580.1, 328 aa)
- RpoB, DNA-directed RNA polymerase, beta subunit/140 kD subunit (COG0085): PAES_RS01450 (WP_012504882.1, 1301 aa)
- RpoC, DNA-directed RNA polymerase, beta' subunit/160 kD subunit (COG0086): PAES_RS01455 (WP_012504883.1, 1499 aa)
- RpoD, DNA-directed RNA polymerase, sigma subunit (sigma70/sigma32) (COG0568): PAES_RS09155 (WP_012506380.1, 299 aa)
- RpoE, DNA-directed RNA polymerase specialized sigma subunit, sigma24 family (COG1595): PAES_RS02065 (WP_041702398.1, 204 aa), PAES_RS03805 (WP_012505343.1, 209 aa), PAES_RS06930 (WP_012505938.1, 140 aa), PAES_RS12040 (WP_012505712.1, 184 aa)
- RpoN, DNA-directed RNA polymerase specialized sigma subunit, sigma54 homolog (COG1508): PAES_RS05890 (WP_012505740.1, 489 aa)
Not found in this genome: RpoE (COG3343), RpoEps (COG5503), RpoF (COG1460), RpoZ (COG1758), FliA (COG1191), RPB5 (COG2012), RPB7 (COG1095), RPB9 (COG1594), RPB11 (COG1761), RPC10 (COG1996)
